Glycine, serine and threonine metabolism in Gardnerella piotii
Subsystem of 2792977.4 (emmamglass/bacterialvaginosis_interactions), a genome-scale metabolic model of Gardnerella piotii. It holds 12 reactions and 12 genes.
The model file names no subsystems; reactions are grouped by the subsystem or pathway that their identifiers have in BiGG, VMH, KEGG or MetaCyc, so a group may be only a fragment of its pathway.
Identifiers like bph:Bphy_6284 are KEGG genes, often of other species, which seem to stand in for this genome's matching genes.

reaction | equation | compartment | EC | gene rule | PMID
rxn01142_c: Creatine amidinohydrolase | Creatine + H2O → Urea + Sarcosine | cytosol | 3.5.3.3 | bph:Bphy_6284 | -
rxn16641_c: R09800 | Ectoine + H2O ⇌ (2S)-2-acetamido-4-aminobutanoate | cytosol | 3.5.4.44 | rsq:Rsph17025_3177 | -
rxn30983_c: L-O-Phosphoserine phosphohydrolase | phosphoserine + H2O → L-Serine + Phosphate | cytosol | 3.1.3.3 | gvg:HMPREF0421_20795 | -
rxn32961_c: L-Serine Ammonia-Lyase | L-Serine → NH3 + Pyruvate | cytosol | 4.2.1.13, 4.3.1.17, 4.3.1.19 | gvg:HMPREF0421_20456 | -
rxn00692_c: 5,10-Methylenetetrahydrofolate:glycine hydroxymethyltransferase | 5-10-Methylenetetrahydrofolate + H2O + Glycine ⇌ L-Serine + Tetrahydrofolate | cytosol | 2.1.2.1 | - | -
rxn01964_c: L-Serine Hydro-Lyase [Adding 1-C-(Indol-3-Yl)Glycerol 3-Phosphate; L-Tryptophan And Glyceraldehyde-3-Phosphate-Forming] | L-Serine + Indoleglycerol phosphate ⇌ L-Tryptophan + H2O + Glyceraldehyde3-phosphate | cytosol | 4.2.1.20 | - | -
rxn27724_c: Aspartate Kinase | ATP + L-Aspartate ⇌ 4-Phospho-L-aspartate + ADP | cytosol | 2.7.2.4 | blo:BL0493 or gvg:HMPREF0421_20042 | -
rxn33374_c: Aspartate-Semialdehyde Dehydrogenase | NADPH + H+ + 4-Phospho-L-aspartate ⇌ L-Aspartate4-semialdehyde + NADP + Phosphate | cytosol | 1.2.1.11 | gvg:HMPREF0421_20040 or kci:CKCE_0405 | -
rxn27933_c: Homoserine Dehydrogenase | NAD + L-Homoserine ⇌ NADH + H+ + L-Aspartate4-semialdehyde | cytosol | 1.1.1.3 | gvh:HMPREF9231_1241 | -
rxn27932_c: Homoserine Dehydrogenase | NADP + L-Homoserine ⇌ NADPH + H+ + L-Aspartate4-semialdehyde | cytosol | 1.1.1.3 | gvh:HMPREF9231_1241 | -
rxn38153_c: ATP:L-homoserine O-phosphotransferase | L-Homoserine + ATP → O-Phospho-L-homoserine + ADP + H+ | cytosol | 2.7.1.39 | gvh:HMPREF9231_1047 or gvg:HMPREF0421_20316 | -
rxn31088_c: O-Phospho-L-homoserine phospho-lyase (adding water) | H2O + O-Phospho-L-homoserine → L-Threonine + Phosphate | cytosol | 4.2.3.1, 4.2.99.2 | gvh:HMPREF9231_0704 | -

Genes: bph:Bphy_6284, rsq:Rsph17025_3177, gvg:HMPREF0421_20795, blo:BL0493, gvg:HMPREF0421_20042, gvh:HMPREF9231_1047, gvg:HMPREF0421_20316, gvg:HMPREF0421_20456, gvg:HMPREF0421_20040, kci:CKCE_0405, gvh:HMPREF9231_1241, gvh:HMPREF9231_0704